Organism: Rattus norvegicus (translated from human by orthology)

Regulation collected from pathway and interaction resources:
- Foxp3 regulates transcription of [this gene product] [HTRIdb; PMID 20554955]

Target: Arb2a
Identifier: A0A1W2Q630